L-arginine degradation via AST pathway in Pseudomonas cavernae

Class: Amino-acid degradation. Proteins placed by automatic annotation (unreviewed entries).

Sub-pathway: L-glutamate and succinate from L-arginine
Step 2 of 5: N-succinylarginine dihydrolase (EC 3.5.3.23). Genes: astB (D3880_07860, A0A385Z184)
  N(2)-succinyl-L-arginine + 2 H2O + 2 H(+) = N(2)-succinyl-L-ornithine + 2 NH4(+) + CO2 [RHEA:19533]
Step 4 of 5: succinylglutamate-semialdehyde dehydrogenase (EC 1.2.1.71). Genes: astD (D3880_07855, A0A385YZE8)
  N-succinyl-L-glutamate 5-semialdehyde + NAD(+) + H2O = N-succinyl-L-glutamate + NADH + 2 H(+) [RHEA:10812]
Step 5 of 5: succinylglutamate desuccinylase (EC 3.5.1.96). Genes: astE (D3880_07870, A0A385Z472)
  N-succinyl-L-glutamate + H2O = L-glutamate + succinate [RHEA:15169]
